LOC105162171 targets
Sesamum indicum, PlantRegMap

Product: protein tesmin/TSO1-like CXC 5
Method: promoter scan with the factor's binding motif, no further support

Genes with the motif in their promoter (259):
LOC105155493, LOC105155495, LOC105155775, LOC105155803, LOC105155833, LOC105156018, LOC105156023, LOC105156032, LOC105156283, LOC105156294, LOC105156458, LOC105156592, LOC105156680, LOC105156685, LOC105156845, LOC105156866, LOC105156880, LOC105157008, LOC105157071, LOC105157197, LOC105157306, LOC105157394, LOC105157533, LOC105157555, LOC105157556,
LOC105157591, LOC105157614, LOC105157702, LOC105157743, LOC105157799, LOC105157852, LOC105157855, LOC105157903, LOC105158023, LOC105158059, LOC105158068, LOC105158268, LOC105158566, LOC105158567, LOC105158590, LOC105158630, LOC105158698, LOC105158783, LOC105159006, LOC105159007, LOC105159088, LOC105159341, LOC105159871, LOC105159887, LOC105159936,
LOC105159990, LOC105160159, LOC105160176, LOC105160218, LOC105160219, LOC105160297, LOC105160506, LOC105160526, LOC105160781, LOC105160904, LOC105160917, LOC105161088, LOC105161107, LOC105161216, LOC105161228, LOC105161266, LOC105161423, LOC105161503, LOC105161662, LOC105161806, LOC105161876, LOC105161954, LOC105161959, LOC105162126, LOC105162182,
LOC105162226, LOC105162387, LOC105162458, LOC105162464, LOC105162516, LOC105162583, LOC105162657, LOC105162758, LOC105162851, LOC105162862, LOC105163244, LOC105163327, LOC105163398, LOC105163426, LOC105163433, LOC105163738, LOC105163965, LOC105163976, LOC105164036, LOC105164313, LOC105164365, LOC105164467, LOC105164545, LOC105164608, LOC105164616,
LOC105164763, LOC105164837, LOC105164838, LOC105165139, LOC105165154, LOC105165237, LOC105165311, LOC105165416, LOC105165437, LOC105165510, LOC105165943, LOC105165955, LOC105166004, LOC105166034, LOC105166373, LOC105166438, LOC105166526, LOC105166530, LOC105166558, LOC105166630, LOC105166650, LOC105166759, LOC105166801, LOC105166857, LOC105167074,
LOC105167095, LOC105167103, LOC105167166, LOC105167189, LOC105167367, LOC105167558, LOC105167670, LOC105167941, LOC105167969, LOC105168074, LOC105168123, LOC105168188, LOC105168275, LOC105168279, LOC105168466, LOC105168568, LOC105168591, LOC105168596, LOC105168599, LOC105168650, LOC105168675, LOC105168747, LOC105168755, LOC105168922, LOC105169017,
LOC105169156, LOC105169157, LOC105169455, LOC105169521, LOC105169620, LOC105169804, LOC105169960, LOC105170044, LOC105170141, LOC105170193, LOC105170234, LOC105170261, LOC105170392, LOC105170422, LOC105170454, LOC105170756, LOC105170903, LOC105170954, LOC105171066, LOC105171096, LOC105171141, LOC105171178, LOC105171415, LOC105171474, LOC105171486,
LOC105171594, LOC105171631, LOC105171750, LOC105172000, LOC105172043, LOC105172077, LOC105172151, LOC105172221, LOC105172235, LOC105172247, LOC105172250, LOC105172854, LOC105172941, LOC105173156, LOC105173206, LOC105173359, LOC105173513, LOC105173588, LOC105173639, LOC105173915, LOC105173960, LOC105173996, LOC105174056, LOC105174083, LOC105174117,
LOC105174179, LOC105174253, LOC105174377, LOC105174507, LOC105174774, LOC105175138, LOC105175231, LOC105175238, LOC105175303, LOC105175351, LOC105175442, LOC105175501, LOC105175523, LOC105175541, LOC105175609, LOC105175711, LOC105176003, LOC105176174, LOC105176215, LOC105176427, LOC105176508, LOC105176795, LOC105176831, LOC105177172, LOC105177173,
LOC105177282, LOC105177286, LOC105177330, LOC105177483, LOC105177605, LOC105177612, LOC105177754, LOC105177808, LOC105177816, LOC105177887, LOC105177894, LOC105177955, LOC105177989, LOC105178079, LOC105178140, LOC105178948, LOC105179051, LOC105179169, LOC105179362, LOC105179711, LOC105179869, LOC105179871, LOC105179881, LOC105180088, LOC105180204,
LOC105180215, TRNAE-CUC, TRNAF-GAA, TRNAH-GUG, TRNAK-UUU, TRNAM-CAU, TRNAS-UGA, TRNAV-AAC, TRNAV-CAC
